L-arginine degradation VI (arginase 2 pathway)

Organism: Capsella grandiflora
Source: CgrandifloraCyc enzyme list, placed on PMN pathways by enzyme name (computationally predicted pathway/genome database)

Identifier: ARG-PRO-PWY
Pathway class: L-arginine Degradation
Linked pathways: L-proline -> L-proline degradation
Evidence in the reference record: computational

Summary (from the reference record of this pathway):
In AraCyc: The existence of this pathway in Arabidopsis is supported by literature evidence. Arabidopsis enzymes were found for each step of this pathway, suggesting its existence in this organism. However the pathway as it is presented remains to be confirmed. The computational assignment of enzymes and genes to the pathway remains to be validated. In the meantime, more information on curated enzymes from other species can be obtained by clicking on the pathway unification link to MetaCyc (see below).

Reaction steps:
1. H2O + L-arginine => urea + L-ornithine (EC 3.5.3.1; ARGINASE-RXN)
   enzyme: arginase, encoded by Cagra.8074s0001
2. L-ornithine + 2-oxoglutarate => L-glutamate + L-glutamate 5-semialdehyde (EC 2.6.1.13; ORNITHINE-GLU-AMINOTRANSFERASE-RXN)
   enzyme: ornithine aminotransferase, encoded by Cagra.2097s0031
3. L-glutamate 5-semialdehyde <=> H+ + H2O + (S)-1-pyrroline-5-carboxylate (SPONTPRO-RXN; spontaneous)
4. (S)-1-pyrroline-5-carboxylate + NAD(P)H + 2 H+ => L-proline + NAD(P)+ (EC 1.5.1.2; PYRROLINECARBREDUCT-RXN)
   enzyme: pyrroline-5-carboxylate reductase, encoded by Cagra.1036s0074

Genes (3): Cagra.8074s0001, Cagra.2097s0031, Cagra.1036s0074
